One subsystem of AGORA2 Neisseria cinerea ATCC 14685, a genome-scale metabolic model of Neisseria cinerea ATCC 14685, version 2.01: 4 reactions and 3 genes.
Reactions are grouped by the subsystem they have in other AGORA2 strains.

1. Nitrogen:(NAD) oxidoreductase (N2O-forming), EC 1.7.2.4
   H+ + Nitrous oxide + NADH => H2O + Nitrogen + NAD+  (cytoplasm)
   Genes: g.2181.peg.1270

2. Nitrous-oxide reductase (Menaquinol), periplasmatic
   Menaquinone 8 [cytoplasm] + Nitrous oxide [periplasm] => H2O [periplasm] + Menaquinol 8 [cytoplasm] + Nitrogen [periplasm]

3. Cytochrome cd1 nitrite reductase (EC:1.7.2.1)
   Ferricytochrome c + H2O + Nitric oxide <=> Ferrocytochrome C + 2 H+ + Nitrite  (cytoplasm)
   Genes: 546262.4.1836_43.peg

4. Reduced azurin oxygen oxidoreductase
   H2O + Nitric oxide + Oxidized azurin <=> 2 H+ + Nitrite + Reduced azurin  (cytoplasm)
   Genes: g.2181.peg.960

Subsystem: Nitrogen metabolism